Organism: Arabidopsis thaliana
Source: MapMan bin assignment (Mercator4 X4, Ensembl Plants 39)

Genes assigned to this bin (2):
- AT4G28360 (Ribosomal protein L22p/L17e family protein)
- AT1G52370 (Ribosomal protein L22p/L17e family protein)

MapMan bin: Protein biosynthesis > organelle translation machineries > mitochondrial ribosome > large subunit proteome > mtRPL22 component
Identifier: 17.6.1.1.20
Parent bin: Protein biosynthesis > organelle translation machineries > mitochondrial ribosome > large subunit proteome
